Organism: Digitaria exilis
Source: MapMan bin assignment (PLAZA 5.0)

Cysteine desulfurase component NFS2 (4):
Dexi1A01G0012820 Dexi1B01G0012130 Dexi6A01G0011300 Dexi6B01G0009380

Cysteine desulfurase activator component (2):
Dexi3B01G0029460, Dexi3A01G0028490

MapMan bin: Coenzyme metabolism > iron-sulfur cluster assembly machinery > plastidial SUF system > assembly phase > SUF-SE sulfur transfer complex
Identifier: 7.11.1.1.2
Parent bin: Coenzyme metabolism > iron-sulfur cluster assembly machinery > plastidial SUF system > assembly phase
Child terms with annotated genes: Coenzyme metabolism > iron-sulfur cluster assembly machinery > plastidial SUF system > assembly phase > SUF-SE sulfur transfer complex > cysteine desulfurase component NFS2 (4); Coenzyme metabolism > iron-sulfur cluster assembly machinery > plastidial SUF system > assembly phase > SUF-SE sulfur transfer complex > cysteine desulfurase activator component SUF-E2/3 (2)
